Protein lipoylation via endogenous pathway in Cupriavidus alkaliphilus

Class: Protein modification. Proteins placed by automatic annotation (unreviewed entries).

Sub-pathway: protein N(6)-(lipoyl)lysine from octanoyl-[acyl-carrier-protein]
Step 1 of 2: lipoyl(octanoyl) transferase (EC 2.3.1.181). Genes: lipB (FHX61_005004, A0A7W4VEU9)
  octanoyl-[ACP] + L-lysyl-[protein] = N(6)-octanoyl-L-lysyl-[protein] + holo-[ACP] + H(+) [RHEA:17665]
Step 2 of 2: lipoyl synthase (EC 2.8.1.8). Genes: lipA (FHX61_005005, A0A7W4VEW6)
  [[Fe-S] cluster scaffold protein carrying a second [4Fe-4S](2+) cluster] + N(6)-octanoyl-L-lysyl-[protein] + 2 oxidized [2Fe-2S]-[ferredoxin] + 2 S-adenosyl-L-methionine + 4 H(+) = [[Fe-S] cluster scaffold protein] + N(6)-[(R)-dihydrolipoyl]-L-lysyl-[protein] + 4 Fe(3+) + 2 hydrogen sulfide + 2 5'-deoxyadenosine + 2 L-methionine + 2 reduced [2Fe-2S]-[ferredoxin] [RHEA:16585]
